FAD biosynthesis in Litorilituus lipolyticus

Class: Cofactor biosynthesis. Proteins placed by automatic annotation (unreviewed entries).

Sub-pathway: FAD from FMN
Step 1 of 1: FAD synthase (EC 2.7.7.2); riboflavin kinase (EC 2.7.1.26). Genes: EPA86_00495 (A0A502LAF3)
  FMN + ATP + H(+) = FAD + diphosphate [RHEA:17237]
  riboflavin + ATP = FMN + ADP + H(+) [RHEA:14357]
